S phase

Organism: Pistacia vera
Source: Plant Reactome R-PVE-9675781; GO: mitotic S phase (GO:0000084)

Inferred computationally, by protein orthology, from the curated rice pathway; names of forms and residue numbers follow that pathway's proteins.

Part of: Mitosis
Child pathways:
- Synthesis of DNA

Participating genes (sub-pathways included) (35): EVM0000258, EVM0004599, EVM0009312, EVM0009990, EVM0025850, LOC116104952, LOC116105859, LOC116109014, LOC116110666, LOC116112166, LOC116114039, LOC116115761, LOC116116238, LOC116118266, LOC116118356, LOC116119658, LOC116121625, LOC116121700, LOC116121979, LOC116122445, LOC116122518, LOC116124571, LOC116124593, LOC116126681, LOC116128224, LOC116130093, LOC116130098, LOC116131293, LOC116131426, LOC116131615, LOC116131617, LOC116135991, LOC116137555, LOC116138085, LOC116144268